# Hedgehog signaling pathway - fly - Trachymyrmex septentrionalis
KEGG pathway tsep04341
Organism: Trachymyrmex septentrionalis (Eukaryotes > Animals > Insects > Hymenoptera)
The steps and any description are KEGG's general ones. This genome's genes are matched to them by orthology.
Only part of this genome's gene assignments is listed here.
Class: Environmental Information Processing > Signal transduction

Hedgehog (Hh) signaling plays essential roles in embryonic development and adult tissue homeostasis. It is first elucidated by genetic studies in Drosophila and the core of the Hh signaling pathway is conserved in evolution. The Hh signaling components include an important complex composed of Cos2, Fu, SuFu and Ci. In the absence of Hh, Ptc inhibits Smo and the complex promotes the formation of the Ci's repressor form CiR. In the presentation of Hh, binding Hh to Ptc relieves Smo repression, which results in Ci's activation and then the increased transcription of Hh target genes in the nucleus.

Interactions and regulation (reference wiring, genes placed by orthology):
  ptc inhibits smo.
  108749614 [BOI] binds ptc.
  Su(fu) binds ci.
  gish/108748314 [CSNK1A] activates ci by phosphorylation.
  108752569 [GSK3B] activates ci by phosphorylation.
  Smurf activates ptc.
  fu inhibits Su(fu).
  fu activates ci by phosphorylation.
  Su(fu) inhibits ci.
  Gprk2 activates smo by phosphorylation.
  gish/108748314 [CSNK1A] activates smo by phosphorylation.
  The complex of slmb + Cul1 + SkpA + Roc1a ubiquitinates ci.
  ci represses expression of rdx, ptc, 108756281 [BMP4] and 108756011 [EN].
  The complex of Cul3 + rdx ubiquitinates ci.
  ci induces expression of rdx, ptc, 108756281 [BMP4] and 108756011 [EN].

Genes:
  108752569: glycogen synthase kinase 3 beta [K03083; EC 2.7.11.26]
  SkpA (108752450): S-phase kinase-associated protein 1 [K03094]
  Cul1 (108753431): cullin 1 [K03347]
  slmb (108748363): F-box and WD-40 domain protein 1/11 [K03362]
  Roc1a (108752494): E3 ubiquitin-protein ligase RBX1 [K03868; EC 2.3.2.32]
  Cul3 (108753693): cullin 3 [K03869]
  108756281: bone morphogenetic protein 4 [K04662]
  Smurf (108751652): E3 ubiquitin ligase SMURF1/2 [K04678; EC 2.3.2.26]
  ptc (108747840): patched 1 [K06225]
  smo (108756184): smoothened [K06226]
  fu (108751122): fused [K06228; EC 2.7.11.1]
  Su(fu) (108752921): suppressor of fused [K06229]
  Gprk2 (108756863): G protein-coupled receptor kinase [K08291; EC 2.7.11.16]
  108748314: casein kinase 1, alpha [K08957; EC 2.7.11.1]
  gish (108749385): casein kinase 1, gamma [K08958; EC 2.7.11.1]
  108756011: probable serine/threonine-protein kinase DDB_G0282963 isoform X1 [K09319]
  rdx (108754192): speckle-type POZ protein [K10523]
  ci (108756942): transcriptional activator cubitus interruptus [K16799]
  108749614: brother of ihog [K20245]
  108756520: protein dispatched 1 [K24680]
